# DNA replication - Campylobacter mucosalis
KEGG pathway cmuc03030
Organism: Campylobacter mucosalis (Prokaryotes > Bacteria > Campylobacterota > Campylobacter)
Projected from a reference pathway through KEGG orthologs, so not all of it need apply to this organism.
Class: Genetic Information Processing > Replication and repair

Genes:
- dnaQ (CMCT_1075): DNA polymerase III, epsilon subunit [K02342; EC 2.7.7.7]
- dnaE (CMCT_1349): DNA polymerase III, alpha subunit [K02337; EC 2.7.7.7]
- dnaX (CMCT_1306): DNA polymerase III, gamma and tau subunits [K02343; EC 2.7.7.7]
- holB (CMCT_0967): DNA polymerase III, delta prime subunit [K02341; EC 2.7.7.7]
- holA (CMCT_1046): DNA polymerase III, delta subunit [K02340; EC 2.7.7.7]
- dnaN (CMCT_0002): DNA polymerase III, beta subunit [K02338; EC 2.7.7.7]
- dnaB (CMCT_1155): replicative DNA helicase [K02314; EC 5.6.2.3]
- dnaG (CMCT_1615): DNA primase [K02316; EC 2.7.7.101]
- ssb (CMCT_1044): single-stranded DNA binding protein [K03111]
- rnhA (CMCT_1617): ribonuclease HI [K03469; EC 3.1.26.4]
- rnhB (CMCT_0069): ribonuclease HII [K03470; EC 3.1.26.4]
- ligA (CMCT_0965): DNA ligase, NAD-dependent [K01972; EC 6.5.1.2]
